Organism: Actinomadura rubteroloni. Proteins placed by automatic annotation (unreviewed entries).

Other members. Genes: crtB_2 (BTM25_46240, A0A2P4UEI2)

Pathway: phytoene biosynthesis (carotenoid biosynthesis) in Actinomadura rubteroloni.
